XMP biosynthesis via de novo pathway in Panicum hallii var. hallii

Class: Purine metabolism. Proteins placed by automatic annotation (unreviewed entries).

Sub-pathway: XMP from IMP
Step 1 of 1: IMP dehydrogenase (EC 1.1.1.205). Genes: GQ55_9G063300 (A0A2T7C091), GQ55_2G021900 (A0A2T7EKL3)
  IMP + NAD(+) + H2O = XMP + NADH + H(+) [RHEA:11708]
